# Carbon fixation pathways in prokaryotes - Lelliottia sp. WB101
KEGG pathway lew00720
Organism: Lelliottia sp. WB101 (Prokaryotes > Bacteria > Enterobacteria > Lelliottia)
Derived from the reference map by orthology, which does not show that the pathway is active here.
Class: Metabolism > Energy metabolism

Phosphate acetyltransferase-acetate kinase pathway, acetyl-CoA => acetate (module M00579, complete in this genome)
(1) Acetyl-CoA <=> Acetyl phosphate. Acetyl-CoA + Orthophosphate <=> CoA + Acetyl phosphate (R00230, EC 2.3.1.8). Catalysed by phosphate acetyltransferase: DAI21_11870.
(2) Acetyl phosphate <=> Acetate. ATP + Acetate <=> ADP + Acetyl phosphate (R00315, EC 2.7.2.1). Catalysed by acetate kinase: DAI21_11875.

Reductive citrate cycle (Arnon-Buchanan cycle) (module M00173, partly present)
(1) Acetyl-CoA => Pyruvate. 2 Reduced ferredoxin + Acetyl-CoA + CO2 + 2 H+ <=> 2 Oxidized ferredoxin + Pyruvate + CoA (R01196, EC 1.2.7.1). Catalysed by pyruvate-ferredoxin/flavodoxin oxidoreductase: nifJ (DAI21_15050). Alternatively: Pyruvate + CoA + Oxidized flavodoxin <=> Acetyl-CoA + CO2 + Reduced flavodoxin (R10866, EC 1.2.8.1). Catalysed by pyruvate-ferredoxin/flavodoxin oxidoreductase: nifJ.
(2) Pyruvate => Phosphoenolpyruvate. ATP + Pyruvate + H2O <=> AMP + Phosphoenolpyruvate + Orthophosphate (R00199, EC 2.7.9.2). Catalysed by pyruvate, water dikinase: DAI21_17170.
(3) Phosphoenolpyruvate => Oxaloacetate. Orthophosphate + Oxaloacetate <=> H2O + Phosphoenolpyruvate + CO2 (R00345, EC 4.1.1.31). Catalysed by phosphoenolpyruvate carboxylase: DAI21_05030.
(4) Oxaloacetate => (S)-Malate. (S)-Malate + NAD+ <=> Oxaloacetate + NADH + H+ (R00342, EC 1.1.1.37). Catalysed by malate dehydrogenase: DAI21_07020.
(5) (S)-Malate <=> Fumarate. (S)-Malate <=> Fumarate + H2O (R01082, EC 4.2.1.2). Catalysed by fumarate hydratase D: DAI21_17025; fumarate hydratase, class I: DAI21_16650, DAI21_13105; fumarate hydratase, class II: fumC (DAI21_16645).
(6) Fumarate <=> Succinate. Quinone + Succinate <=> Hydroquinone + Fumarate (R02164, EC 1.3.5.1). Catalysed by succinate dehydrogenase flavoprotein subunit: DAI21_20220; succinate dehydrogenase iron-sulfur subunit: sdhB (DAI21_20215); succinate dehydrogenase cytochrome b subunit: DAI21_20230; succinate dehydrogenase membrane anchor subunit: DAI21_20225; succinate dehydrogenase flavoprotein subunit: DAI21_02285; succinate dehydrogenase iron-sulfur subunit: DAI21_02290; succinate dehydrogenase subunit C: DAI21_02295; succinate dehydrogenase subunit D: DAI21_02300.
(7) Succinate => Succinyl-CoA. ATP + Succinate + CoA <=> ADP + Orthophosphate + Succinyl-CoA (R00405, EC 6.2.1.5). Catalysed by succinyl-CoA synthetase alpha subunit: DAI21_20195; succinyl-CoA synthetase beta subunit: DAI21_20200.
(8) Succinyl-CoA => 2-Oxoglutarate. Reaction R01197. No gene is listed for this step.
(9) 2-Oxoglutarate => Isocitrate. Isocitrate + NADP+ <=> 2-Oxoglutarate + CO2 + NADPH + H+ (R00267, EC 1.1.1.42). Catalysed by isocitrate dehydrogenase: DAI21_18185.
(10) Isocitrate => cis-Aconitate. Isocitrate <=> cis-Aconitate + H2O (R01900, EC 4.2.1.3). Catalysed by aconitate hydratase: acnA (DAI21_14770); aconitate hydratase 2 / 2-methylisocitrate dehydratase: acnB (DAI21_00600).
(11) cis-Aconitate => Citrate. Citrate <=> cis-Aconitate + H2O (R01325, EC 4.2.1.3). Catalysed by aconitate hydratase: acnA; aconitate hydratase 2 / 2-methylisocitrate dehydratase: acnB.
(12) Citrate => (3S)-Citryl-CoA. Reaction R01322. No gene is listed for this step.
(13) (3S)-Citryl-CoA => Oxaloacetate + Acetyl-CoA. Reaction R00354. No gene is listed for this step.

Further reactions
  Acetyl-CoA => Malonyl-CoA. ATP + Acetyl-CoA + HCO3- <=> ADP + Orthophosphate + Malonyl-CoA (R00742, EC 6.4.1.2). Catalysed by acetyl-CoA carboxylase, biotin carboxylase subunit: accC (DAI21_06885); acetyl-CoA carboxylase carboxyl transferase subunit alpha: DAI21_00315; acetyl-CoA carboxylase carboxyl transferase subunit beta: DAI21_11750; acetyl-CoA carboxylase biotin carboxyl carrier protein: DAI21_06890.
  Acetoacetyl-CoA => Acetyl-CoA. 2 Acetyl-CoA <=> CoA + Acetoacetyl-CoA (R00238, EC 2.3.1.9). Catalysed by acetyl-CoA C-acetyltransferase: DAI21_09030.
  CO2 => Formate. CO2 + Hydrogen <=> Formate (R12754, EC 1.17.98.5). Catalysed by formate dehydrogenase (hydrogenase) / hydrogen-dependent carbon dioxide reductase: DAI21_02585, DAI21_17130.
  10-Formyltetrahydrofolate => 5,10-Methenyltetrahydrofolate. 5,10-Methenyltetrahydrofolate + H2O <=> 10-Formyltetrahydrofolate + H+ (R01655, EC 3.5.4.9). Catalysed by methylenetetrahydrofolate dehydrogenase (NADP+) / methenyltetrahydrofolate cyclohydrolase: DAI21_21200.
  5,10-Methenyltetrahydrofolate => 5,10-Methylenetetrahydrofolate. 5,10-Methylenetetrahydrofolate + NADP+ <=> 5,10-Methenyltetrahydrofolate + NADPH (R01220, EC 1.5.1.5). Catalysed by methylenetetrahydrofolate dehydrogenase (NADP+) / methenyltetrahydrofolate cyclohydrolase: DAI21_21200.
  5,10-Methylenetetrahydrofolate => 5-Methyltetrahydrofolate. 5-Methyltetrahydrofolate + NAD+ <=> 5,10-Methylenetetrahydrofolate + NADH + H+ (R07168, EC 1.5.1.54). Catalysed by methylenetetrahydrofolate reductase (NADH): metF (DAI21_04975).
  Acetate => Acetyl-CoA. ATP + Acetate + CoA <=> AMP + Diphosphate + Acetyl-CoA (R00235, EC 6.2.1.1). Catalysed by acetyl-CoA synthetase: acs (DAI21_02605).

Modules complete in this genome
  Phosphate acetyltransferase-acetate kinase pathway, acetyl-CoA => acetate (M00579)
